# Photosynthesis > photophosphorylation > photosystem II

Organism: Selaginella moellendorffii
Source: MapMan bin assignment (PLAZA 5.0)

Photosynthesis > photophosphorylation > photosystem II > LHC-II complex (7):
- SMO143G0187
- SMO169G0306
- SMO174G0043
- SMO200G0024
- SMO307G0015
- SMO347G0580
- SMO367G1053

Photosynthesis > photophosphorylation > photosystem II > PS-II complex (15):
SMO028G0001 SMO028G0004 SMO086G0002 SMO086G0024 SMO086G0029 SMO086G0033 SMO086G0034 SMO086G0039 SMO086G0061 SMO134G0197 SMO137G0014 SMO143G0261 SMO171G0022 SMO276G0004 SMO276G0015

Photosynthesis > photophosphorylation > photosystem II > assembly (25):
- SMO119G0150
- SMO232G0067
- SMO367G0130
- SMO358G0640
- SMO139G0065
- SMO139G0118
- SMO353G0239
- SMO201G0179
- SMO266G0053
- SMO171G0078
- SMO364G0930
- SMO347G0509
- SMO111G0227
- SMO347G0352
- SMO270G0062
- SMO329G0005
- SMO353G0282
- SMO337G0061
- SMO276G0017
- SMO115G0200
- SMO351G0550
- SMO137G0026
- SMO223G0008
- SMO111G0024
- SMO011G0028

Photosynthesis > photophosphorylation > photosystem II > repair and reassembly cycle (13):
SMO119G0173, SMO143G0125, SMO143G0330, SMO146G0026, SMO164G0126, SMO165G0060, SMO172G0002, SMO238G0020, SMO329G0030, SMO367G0292, SMO367G0293, SMO367G0665, SMO367G1037

Photosynthesis > photophosphorylation > photosystem II > photosynthetic acclimation (29):
SMO111G0154 SMO115G0202 SMO118G0186 SMO134G0128 SMO139G0085 SMO146G0179 SMO147G0254 SMO174G0105 SMO201G0029 SMO229G0021 SMO230G0119 SMO232G0004 SMO266G0012 SMO270G0104 SMO270G0143 SMO275G0067 SMO297G0014 SMO297G0027 SMO334G0031 SMO336G0035 SMO337G0037 SMO340G0151 SMO340G0196 SMO347G0004 SMO347G0379
SMO356G0636 SMO358G0032 SMO358G0750 SMO364G0095

Identifier: 1.1.1
Parent bin: Photosynthesis > photophosphorylation
Child terms with annotated genes: Photosynthesis > photophosphorylation > photosystem II > LHC-II complex (7); Photosynthesis > photophosphorylation > photosystem II > PS-II complex (15); Photosynthesis > photophosphorylation > photosystem II > assembly (25); Photosynthesis > photophosphorylation > photosystem II > repair and reassembly cycle (13); Photosynthesis > photophosphorylation > photosystem II > photosynthetic acclimation (29)
